Organism: Solanum lycopersicum
Source: MapMan bin assignment (PLAZA 5.0)

Regulatory factor (1):
G

MapMan bin: Coenzyme metabolism > chlorophyll metabolism > chlorophyll homeostasis
Identifier: 7.13.3
Parent bin: Coenzyme metabolism > chlorophyll metabolism
Child terms with annotated genes: Coenzyme metabolism > chlorophyll metabolism > chlorophyll homeostasis > regulatory factor (BCM) (1)
